DTTP biosynthesis in Hyphomonas chukchiensis

Class: Pyrimidine metabolism. Proteins placed by automatic annotation (unreviewed entries).

Member: thymidylate synthase (EC 2.1.1.45). Genes: thyA (HY30_06895, A0A062UE78)
  dUMP + (6R)-5,10-methylene-5,6,7,8-tetrahydrofolate = 7,8-dihydrofolate + dTMP [RHEA:12104]
